L-methionine biosynthesis via salvage pathway in Paralysiella testudinis

Class: Amino-acid biosynthesis. Proteins placed by automatic annotation (unreviewed entries).

Sub-pathway: S-methyl-5-thio-alpha-D-ribose 1-phosphate from S-methyl-5'-thioadenosine (hydrolase route)
Step 1 of 2: adenosylhomocysteine nucleosidase (EC 3.2.2.9); methylthioadenosine nucleosidase (EC 3.2.2.16). Genes: mtnN (JQU52_07725, A0A892ZCC0)
  S-methyl-5'-thioadenosine + H2O = 5-(methylsulfanyl)-D-ribose + adenine [RHEA:13617]
  5'-deoxyadenosine + H2O = 5-deoxy-D-ribose + adenine [RHEA:29859]
  S-adenosyl-L-homocysteine + H2O = S-(5-deoxy-D-ribos-5-yl)-L-homocysteine + adenine [RHEA:17805]
